Organism: Thermogutta terrifontis. Proteins placed by automatic annotation (unreviewed entries).

Sub-pathway: prephenate from chorismate
Step 1 of 1: chorismate mutase (EC 5.4.99.5); prephenate dehydratase (EC 4.2.1.51). Genes: THTE_2090 (A0A286RFH7)
  chorismate = prephenate [RHEA:13897]
  prephenate + H(+) = 3-phenylpyruvate + CO2 + H2O [RHEA:21648]

Pathway: prephenate biosynthesis (metabolic intermediate biosynthesis) in Thermogutta terrifontis.
